Organism: Davidia involucrata
Source: MapMan bin assignment (PLAZA 5.0)

Genes assigned to this bin (1):
- Dinv34257

MapMan bin: Vesicle trafficking > post-Golgi trafficking > vesicle tethering > HOPS/CORVET tethering complexes > CORVET-specific component VPS8
Identifier: 22.3.4.9.8
Parent bin: Vesicle trafficking > post-Golgi trafficking > vesicle tethering > HOPS/CORVET tethering complexes
